A KEGG organism pathway
Organism: Roseburia rectibacter (Prokaryotes > Bacteria > Clostridia > Roseburia)
The steps and any description are KEGG's general ones. This genome's genes are matched to them by orthology.

## Reaction sequence 1
1. D-Fructose 6-phosphate + D-Glyceraldehyde 3-phosphate <=> D-Erythrose 4-phosphate + D-Xylulose 5-phosphate (R01067, EC 2.2.1.1). Catalysed by transketolase: H8S51_006660, H8S51_006665, H8S51_017935, H8S51_017940.
2. D-Erythrose 4-phosphate + D-Fructose 6-phosphate <=> Sedoheptulose 7-phosphate + D-Glyceraldehyde 3-phosphate. Sedoheptulose 7-phosphate + D-Glyceraldehyde 3-phosphate <=> D-Erythrose 4-phosphate + D-Fructose 6-phosphate (R08575, EC 2.2.1.2). Catalysed by transaldolase: fsa (H8S51_006655).
3. Sedoheptulose 7-phosphate + D-Glyceraldehyde 3-phosphate <=> D-Ribose 5-phosphate + D-Xylulose 5-phosphate (R01641, EC 2.2.1.1). Catalysed by transketolase: H8S51_006660, H8S51_006665, H8S51_017935, H8S51_017940.
4. D-Xylulose 5-phosphate <=> D-Ribulose 5-phosphate. D-Ribulose 5-phosphate <=> D-Xylulose 5-phosphate (R01529, EC 5.1.3.1). Catalysed by ribulose-phosphate 3-epimerase: rpe (H8S51_007260).
5. D-Ribulose 5-phosphate <=> D-Ribose 5-phosphate. D-Ribose 5-phosphate <=> D-Ribulose 5-phosphate (R01056, EC 5.3.1.6). Catalysed by ribose 5-phosphate isomerase B: rpiB (H8S51_007315).

## Reaction sequence 2 (genes listed for only part of it)
1. beta-D-Glucose 6-phosphate => D-Glucono-1,5-lactone 6-phosphate. Reaction R02736 or R10907. No gene is listed for this step.
2. D-Glucono-1,5-lactone 6-phosphate => 6-Phospho-D-gluconate. D-Glucono-1,5-lactone 6-phosphate + H2O <=> 6-Phospho-D-gluconate (R02035, EC 3.1.1.31). Catalysed by 6-phosphogluconolactonase: H8S51_013305.
3. 6-Phospho-D-gluconate => D-Ribulose 5-phosphate. Reaction R01528 or R10221. No gene is listed for this step.
4. D-Ribulose 5-phosphate <=> D-Xylulose 5-phosphate. Reaction R01529 (rpe), as in step 4 of reaction sequence 1.
5. From the product of step 3: D-Ribulose 5-phosphate <=> D-Ribose 5-phosphate. Reaction R01056 (rpiB), as in step 5 of reaction sequence 1.
6. D-Ribose 5-phosphate + D-Xylulose 5-phosphate <=> Sedoheptulose 7-phosphate + D-Glyceraldehyde 3-phosphate. Reaction R01641 (H8S51_006660, H8S51_006665, H8S51_017935, H8S51_017940), as in step 3 of reaction sequence 1.
7. Sedoheptulose 7-phosphate + D-Glyceraldehyde 3-phosphate <=> D-Erythrose 4-phosphate + D-Fructose 6-phosphate. Reaction R08575 (fsa), as in step 2 of reaction sequence 1.
8. D-Erythrose 4-phosphate + D-Xylulose 5-phosphate <=> D-Fructose 6-phosphate + D-Glyceraldehyde 3-phosphate. Reaction R01067 (H8S51_006660, H8S51_006665, H8S51_017935, H8S51_017940), as in step 1 of reaction sequence 1.
9. D-Fructose 6-phosphate <=> alpha-D-Glucose 6-phosphate. alpha-D-Glucose 6-phosphate <=> D-Fructose 6-phosphate (R13199, EC 5.3.1.9). Catalysed by glucose-6-phosphate isomerase: H8S51_002180.
10. alpha-D-Glucose 6-phosphate <=> beta-D-Glucose 6-phosphate (R02739, EC 5.3.1.9). Catalysed by glucose-6-phosphate isomerase: H8S51_002180.

## Reaction sequence 3 (genes listed for only part of it)
1. D-Ribulose 5-phosphate + Formaldehyde <=> D-arabino-Hex-3-ulose 6-phosphate. Reaction R05338. No gene is listed for this step.
2. D-arabino-Hex-3-ulose 6-phosphate <=> D-Fructose 6-phosphate. Reaction R05339. No gene is listed for this step.
3. D-Fructose 6-phosphate => D-Fructose 1,6-bisphosphate. ATP + D-Fructose 6-phosphate <=> ADP + D-Fructose 1,6-bisphosphate (R00756, EC 2.7.1.11). Catalysed by 6-phosphofructokinase 1: pfkA (H8S51_013845); ATP-dependent phosphofructokinase / diphosphate-dependent phosphofructokinase: H8S51_014775, H8S51_000020.
4. D-Fructose 1,6-bisphosphate <=> D-Glyceraldehyde 3-phosphate. D-Fructose 1,6-bisphosphate <=> Glycerone phosphate + D-Glyceraldehyde 3-phosphate (R01068, EC 4.1.2.13). Catalysed by fructose-bisphosphate aldolase, class II: fba (H8S51_016480).

## Further reactions
* D-Ribose 5-phosphate <=> 5-Phospho-alpha-D-ribose 1-diphosphate. ATP + D-Ribose 5-phosphate <=> AMP + 5-Phospho-alpha-D-ribose 1-diphosphate (R01049, EC 2.7.6.1). Catalysed by ribose-phosphate pyrophosphokinase: H8S51_003365.
* 2-Dehydro-3-deoxy-D-gluconate => 2-Dehydro-3-deoxy-6-phospho-D-gluconate. ATP + 2-Dehydro-3-deoxy-D-gluconate <=> ADP + 2-Dehydro-3-deoxy-6-phospho-D-gluconate (R01541, EC 2.7.1.45). Catalysed by 2-dehydro-3-deoxygluconokinase: H8S51_004910, H8S51_005105, H8S51_005110.
* D-Fructose 6-phosphate <=> D-Fructose 1,6-bisphosphate. Diphosphate + D-Fructose 6-phosphate <=> Orthophosphate + D-Fructose 1,6-bisphosphate (R00764, EC 2.7.1.90). Catalysed by ATP-dependent phosphofructokinase / diphosphate-dependent phosphofructokinase: H8S51_014775, H8S51_000020.
* D-Fructose 1,6-bisphosphate => D-Fructose 6-phosphate. D-Fructose 1,6-bisphosphate + H2O <=> D-Fructose 6-phosphate + Orthophosphate (R00762, EC 3.1.3.11). Catalysed by fructose-1,6-bisphosphatase III: H8S51_012685.
* alpha-D-Glucose 6-phosphate <=> beta-D-Fructose 6-phosphate (R02740, EC 5.3.1.9). Catalysed by glucose-6-phosphate isomerase: H8S51_002180.
* alpha-D-Ribose 1-phosphate <=> D-Ribose 5-phosphate (R01057, EC 5.4.2.2, 5.4.2.7). Catalysed by phosphoglucomutase: H8S51_003515, H8S51_013975; phosphopentomutase: H8S51_008650.
* 2-Deoxy-D-ribose 1-phosphate <=> 2-Deoxy-D-ribose 5-phosphate (R02749, EC 5.4.2.7). Catalysed by phosphopentomutase: H8S51_008650.

This pathway is Pentose phosphate pathway - Roseburia rectibacter.
KEGG pathway rrk00030
Class: Metabolism > Carbohydrate metabolism

The pentose phosphate pathway is a process of glucose turnover that produces NADPH as reducing equivalents and pentoses as essential parts of nucleotides. There are two different phases in the pathway. One is irreversible oxidative phase in which glucose-6P is converted to ribulose-5P by oxidative decarboxylation, and NADPH is generated. The other is reversible non-oxidative phase in which phosphorylated sugars are interconverted to generate xylulose-5P, ribulose-5P, and ribose-5P. Phosphoribosyl pyrophosphate (PRPP) formed from ribose-5P is an activated compound used in the biosynthesis of histidine and purine/pyrimidine nucleotides. This pathway map also shows the Entner-Doudoroff pathway where 6-P-gluconate is dehydrated and then cleaved into pyruvate and glyceraldehyde-3P.

## Modules complete in this genome
* PRPP biosynthesis, ribose-5P => PRPP (M00005)
* Pentose phosphate pathway, non-oxidative phase, fructose-6P => ribose-5P (M00007)
